Terpenoid backbone biosynthesis in Acidiluteibacter ferrifornacis
Subsystem of 2692424.3 (emmamglass/ProbioticsAndWomensHealth), a genome-scale metabolic model of Acidiluteibacter ferrifornacis. It holds 15 reactions and 10 genes.
The model file names no subsystems; reactions are grouped by the subsystem or pathway that their identifiers have in BiGG, VMH, KEGG or MetaCyc, so a group may be only a fragment of its pathway.
Gene identifiers with a prefix, such as chk:D4L85_16775, appear to be sequence matches in KEGG and can belong to other species.

reaction | equation | compartment | EC | gene rule | PMID
(E)-4-hydroxy-3-methylbut-2-en-1-yl-diphosphate:oxidized ferredoxin | 2-C-methyl-D-erythritol2-4-cyclodiphosphate + 2 Reducedferredoxin + 2 H+ <=> 2 Oxidizedferredoxin + H2O + 1-Hydroxy-2-methyl-2-butenyl 4-diphosphate | cytosol | 1.17.7.1 | chk:D4L85_16775 | -
(E)-4-hydroxy-3-methylbut-2-en-1-yl diphosphate reductase | 1-Hydroxy-2-methyl-2-butenyl 4-diphosphate + NADH + H+ => DMAPP + H2O + NAD | cytosol | 1.17.1.2 | chk:D4L85_08025 or piv:NCTC13079_00754 | -
(2E,6E)-farnesyl diphosphate synthetase | Isopentenyldiphosphate + DMAPP => PPi + H+ + Geranyldiphosphate | cytosol | 2.5.1.1 | pej:FYC62_05220 | -
(2E,6E)-farnesyl diphosphate synthase | Geranyldiphosphate + Isopentenyldiphosphate => Farnesyldiphosphate + PPi + H+ | cytosol | 2.5.1.10 | pej:FYC62_05220 | -
Trans,Trans-Farnesyl-Diphosphate:Isopentenyl-Diphosphate Farnesyltranstransferase | Isopentenyldiphosphate + Farnesyldiphosphate => PPi + H+ + Geranylgeranyl diphosphate | cytosol | 2.5.1.29 | pej:FYC62_05220 | -
(2E,6E)-Farnesyl-Diphosphate:Isopentenyl-Diphosphate Farnesyltranstransferase (Adding 5 Isopentenyl Units) | 5 Isopentenyldiphosphate + Farnesyldiphosphate => 5 PPi + 5 H+ + Farnesylfarnesylgeraniol | cytosol | 2.5.1.90 | srd:SD10_16955 | -
Isopentenylpyrophosphate Isomerase | Isopentenyldiphosphate <=> DMAPP | cytosol | 5.3.3.2 | oho:Oweho_3543 | -
(E)-4-hydroxy-3-methylbut-2-en-1-yl diphosphate reductase | NADPH + H+ + 1-Hydroxy-2-methyl-2-butenyl 4-diphosphate => Isopentenyldiphosphate + H2O + NADP | cytosol | 1.17.1.2 | chk:D4L85_08025 or piv:NCTC13079_00754 | -
Di-Trans,Poly-Cis-Decaprenyl-Diphosphate:Isopentenyl-Diphosphate | trans,trans,cis-Geranylgeranyl diphosphate + 7 Isopentenyldiphosphate => 7 PPi + 7 H+ + Bactoprenyl diphosphate | cytosol | 2.5.1.31 | fpf:DCC35_00775 | -
2-C-methyl-D-erythritol 2,4-cyclodiphosphate synthase | CMP + 2-C-methyl-D-erythritol2-4-cyclodiphosphate => 2-phospho-4--cytidine5-diphospho-2-C-methyl-D-erythritol | cytosol | 4.6.1.12 | fpf:DCC35_01595 | -
Cdp-Me Kinase | 4--cytidine5-diphospho-2-C-methyl-D-erythritol + ATP <=> ADP + H+ + 2-phospho-4--cytidine5-diphospho-2-C-methyl-D-erythritol | cytosol | 2.7.1.148 | scn:Solca_2291 | -
1-Deoxy-D-xylulose-5-phosphate isomeroreductase | 2-C-methyl-D-erythritol4-phosphate + NADP <=> NADPH + H+ + 1-deoxy-D-xylulose5-phosphate | cytosol | 1.1.1.267 | spib:G8759_00455 | -
Hydroxymethylglutaryl-Coa Reductase | Mevalonic acid + 2 NAD + CoA <=> 2 NADH + 2 H+ + HMG-CoA | cytosol | 1.1.1.88 | - | -
ATP:(R)-5-phosphomevalonate phosphotransferase | ATP + H+ + 5-phosphomevalonate <=> ADP + 5-diphosphomevalonate | cytosol | 2.7.4.2 | - | -
Atp:(R)-5-Diphosphomevalonate Carboxy-Lyase (Adding Atp; Isopentenyl-Diphosphate-Forming) | 5-diphosphomevalonate + ATP => Isopentenyldiphosphate + ADP + Phosphate + CO2 | cytosol | 4.1.1.33 | - | -